Pathway: Pyruvate metabolism - Boseongicola sp. MH-Pat-all_autometa_1-3
KEGG pathway bosg00620
Organism: Boseongicola sp. MH-Pat-all_autometa_1-3 (Prokaryotes > Bacteria > Alphaproteobacteria > Boseongicola)
The steps and any description are KEGG's general ones. This genome's genes are matched to them by orthology.
Only part of this genome's gene assignments is listed here.
Class: Metabolism > Carbohydrate metabolism

Pyruvate oxidation, pyruvate => acetyl-CoA (module M00307, complete in this genome):
Step 1: Pyruvate + Thiamin diphosphate => 2-(alpha-Hydroxyethyl)thiamine diphosphate. Pyruvate + Thiamin diphosphate <=> 2-(alpha-Hydroxyethyl)thiamine diphosphate + CO2 (R00014, EC 1.2.4.1). Catalysed by pyruvate dehydrogenase E1 component subunit alpha: pdhA (GKR98_13430); pyruvate dehydrogenase E1 component subunit beta: GKR98_13420.
Step 2: 2-(alpha-Hydroxyethyl)thiamine diphosphate + Enzyme N6-(lipoyl)lysine <=> [Dihydrolipoyllysine-residue acetyltransferase] S-acetyldihydrolipoyllysine + Thiamin diphosphate (R03270, EC 1.2.4.1). Catalysed by pyruvate dehydrogenase E1 component subunit alpha: pdhA; pyruvate dehydrogenase E1 component subunit beta: GKR98_13420.
Step 3: [Dihydrolipoyllysine-residue acetyltransferase] S-acetyldihydrolipoyllysine <=> Acetyl-CoA + Enzyme N6-(dihydrolipoyl)lysine. Acetyl-CoA + Enzyme N6-(dihydrolipoyl)lysine <=> CoA + [Dihydrolipoyllysine-residue acetyltransferase] S-acetyldihydrolipoyllysine (R02569, EC 2.3.1.12). Catalysed by pyruvate dehydrogenase E2 component (dihydrolipoyllysine-residue acetyltransferase): GKR98_13405.
  Alternative to steps 1-3: Pyruvate => Acetyl-CoA. Pyruvate + CoA + NAD+ <=> Acetyl-CoA + CO2 + NADH + H+ (R00209, EC 1.2.1.104). Catalysed by pyruvate dehydrogenase E1 component subunit alpha: pdhA; pyruvate dehydrogenase E1 component subunit beta: GKR98_13420; dihydrolipoyl dehydrogenase: lpdA (GKR98_04250); pyruvate dehydrogenase E2 component (dihydrolipoyllysine-residue acetyltransferase): GKR98_13405.
Step 4: Enzyme N6-(dihydrolipoyl)lysine <=> Enzyme N6-(lipoyl)lysine. Enzyme N6-(dihydrolipoyl)lysine + NAD+ <=> Enzyme N6-(lipoyl)lysine + NADH + H+ (R07618, EC 1.8.1.4). Catalysed by dihydrolipoyl dehydrogenase: lpdA.

Further reactions:
  Pyruvate <=> Phosphoenolpyruvate. ATP + Pyruvate + Orthophosphate <=> AMP + Phosphoenolpyruvate + Diphosphate (R00206, EC 2.7.9.1). Catalysed by pyruvate, orthophosphate dikinase: GKR98_16885.
  Acetyl-CoA <=> Acetyl phosphate. Acetyl-CoA + Orthophosphate <=> CoA + Acetyl phosphate (R00230, EC 2.3.1.8). Catalysed by phosphate acetyltransferase: pta (GKR98_02825).
  Oxaloacetate <=> (S)-Malate. (S)-Malate + NAD+ <=> Oxaloacetate + NADH + H+ (R00342, EC 1.1.1.37). Catalysed by malate dehydrogenase: mdh (GKR98_08740).
  Phosphoenolpyruvate => Pyruvate. ATP + Pyruvate <=> ADP + Phosphoenolpyruvate (R00200, EC 2.7.1.40). Catalysed by pyruvate kinase: pyk (GKR98_16070).
  Acetate <=> Acetyl adenylate. ATP + Acetate <=> Diphosphate + Acetyl adenylate (R00316, EC 6.2.1.1). Catalysed by acetyl-CoA synthetase: acs (GKR98_08040).
  Acetyl adenylate <=> Acetyl-CoA. Acetyl adenylate + CoA <=> AMP + Acetyl-CoA (R00236, EC 6.2.1.1). Catalysed by acetyl-CoA synthetase: acs.
  Acetyl-CoA => Malonyl-CoA. ATP + Acetyl-CoA + HCO3- <=> ADP + Orthophosphate + Malonyl-CoA (R00742, EC 6.4.1.2). Catalysed by acetyl-CoA carboxylase, biotin carboxylase subunit: accC (GKR98_08115); acetyl-CoA carboxylase carboxyl transferase subunit alpha: GKR98_15960; acetyl-CoA carboxylase biotin carboxyl carrier protein: accB (GKR98_08110).
  Acetyl-CoA => alpha-Isopropylmalate. alpha-Isopropylmalate + CoA <=> Acetyl-CoA + 3-Methyl-2-oxobutanoic acid + H2O (R01213, EC 2.3.3.13). Catalysed by 2-isopropylmalate synthase: GKR98_10780.
  Oxaloacetate <=> Phosphoenolpyruvate. ATP + Oxaloacetate <=> ADP + Phosphoenolpyruvate + CO2 (R00341, EC 4.1.1.49). Catalysed by phosphoenolpyruvate carboxykinase (ATP): GKR98_15490.
  Phosphoenolpyruvate => Pyruvate. Nucleoside triphosphate + Pyruvate <=> NDP + Phosphoenolpyruvate (R02320, EC 2.7.1.40). Catalysed by pyruvate kinase: pyk.
  (S)-Malate <=> Fumarate. (S)-Malate <=> Fumarate + H2O (R01082, EC 4.2.1.2). Catalysed by fumarate hydratase, class II: fumC (GKR98_05675).
  (R)-S-Lactoylglutathione => (R)-Lactate. (R)-S-Lactoylglutathione + H2O <=> Glutathione + (R)-Lactate (R01736, EC 3.1.2.6). Catalysed by hydroxyacylglutathione hydrolase: gloB (GKR98_12490).
  Methylglyoxal => Pyruvate. Methylglyoxal + NAD+ + H2O <=> Pyruvate + NADH + H+ (R00203, EC 1.2.1.22). Catalysed by lactaldehyde dehydrogenase / glycolaldehyde dehydrogenase: GKR98_14180.
  (S)-Lactaldehyde => (S)-Lactate. (S)-Lactaldehyde + NAD+ + H2O <=> (S)-Lactate + NADH + H+ (R01446, EC 1.2.1.22). Catalysed by lactaldehyde dehydrogenase / glycolaldehyde dehydrogenase: GKR98_14180.

Modules complete in this genome:
  Pyruvate oxidation, pyruvate => acetyl-CoA (M00307)
  CAM (Crassulacean acid metabolism), light (M00169)
